Organism: Anaerovibrio slackiae. Proteins placed by automatic annotation (unreviewed entries).

Sub-pathway: 5-aminolevulinate from L-glutamyl-tRNA(Glu)
Step 1 of 2: glutamyl-tRNA reductase (EC 1.2.1.70). Genes: hemA (FYJ84_08795, A0A6I2UHN2)
  (S)-4-amino-5-oxopentanoate + tRNA(Glu) + NADP(+) = L-glutamyl-tRNA(Glu) + NADPH + H(+) [RHEA:12344]
Step 2 of 2: glutamate-1-semialdehyde 2,1-aminomutase (EC 5.4.3.8). Genes: hemL (FYJ84_08775, A0A6I2UK06)
  (S)-4-amino-5-oxopentanoate = 5-aminolevulinate [RHEA:14265]

Sub-pathway: coproporphyrinogen-III from 5-aminolevulinate
Step 1 of 4: porphobilinogen synthase (EC 4.2.1.24). Genes: hemB (FYJ84_08780, A0A6I2UED6)
  2 5-aminolevulinate = porphobilinogen + 2 H2O + H(+) [RHEA:24064]

Pathway: protoporphyrin-IX biosynthesis (porphyrin-containing compound metabolism) in Anaerovibrio slackiae.
